AGORA2 Vibrio fluvialis PG41: genome-scale metabolic model of Vibrio fluvialis PG41 (version 2.01)
AGORA2 reconstructs the metabolism of human-associated microbes: drafts from KBase/ModelSEED refined with the DEMETER pipeline (Heinken et al. 2023, PMID 36658342).

The model has 1738 reactions, 1453 metabolites and 861 genes. Metabolites by compartment: cytosol 1153, extracellular space 150, periplasm 150.

Subsystems (reactions, genes):
- Transport, periplasmatic: 320, 0
- Glycerophospholipid metabolism: 213, 31
- Exchange/demand reaction: 163, 108
- Fatty acid synthesis: 128, 16
- Nucleotide interconversion: 69, 55
- Cell wall biosynthesis: 48, 25
- Valine, leucine, and isoleucine metabolism: 36, 30
- Glycolysis/gluconeogenesis: 36, 43
- Arginine and proline metabolism: 34, 46
- Lipopolysaccharide biosynthesis: 30, 19
- Pentose phosphate pathway: 25, 26
- Citric acid cycle: 24, 26
- Folate metabolism: 24, 18
- Glycine, serine, alanine, and threonine metabolism: 24, 38
- Pyrimidine synthesis: 24, 23
- Methionine and cysteine metabolism: 23, 25
- Pyruvate metabolism: 23, 31
- Reactions with no subsystem: 19, 16
- Peptide metabolism: 18, 7
- NAD metabolism: 18, 21
- Ubiquinone and other terpenoid-quinone biosynthesis: 17, 18
- Starch and sucrose metabolism: 17, 11
- Histidine metabolism: 17, 19
- Pentose and glucuronate interconversions: 16, 22
- Vitamin B12 metabolism: 16, 15
- Propanoate metabolism: 15, 24
- Aminosugar metabolism: 15, 20
- Phenylalanine metabolism: 15, 23
- Fructose and mannose metabolism: 15, 17
- Pyrimidine catabolism: 14, 11
- Purine catabolism: 13, 18
- Tryptophan metabolism: 13, 14
- Purine synthesis: 13, 14
- CoA synthesis: 12, 10
- Vitamin B6 metabolism: 12, 10
- Lysine metabolism: 12, 13
- Alanine and aspartate metabolism: 12, 26
- Vitamin B2 metabolism: 12, 14
- Glyoxylate and dicarboxylate metabolism: 11, 15
- Tyrosine metabolism: 10, 26
- Galactose metabolism: 10, 16
- Glutamate metabolism: 10, 15
- Terpenoid backbone biosynthesis: 10, 7
- Fatty acid oxidation: 9, 8
- Thiamine metabolism: 9, 14
- Heme synthesis: 9, 9
- Butanoate metabolism: 8, 10
- Biotin metabolism: 8, 9
- Glutathione metabolism: 7, 12
- Urea cycle: 6, 7
- Unassigned: 6, 7
- Sulfur metabolism: 6, 9
- Benzoate degradation: 5, 6
- Beta-alanine metabolism: 5, 6
- Nucleotide salvage pathway: 4, 5
- Tetrahydrobiopterin metabolism: 4, 4
- Plant polysaccharide degradation: 4, 2
- Cholesterol metabolism: 3, 3
- Squalene and cholesterol synthesis: 3, 3
- Inositol phosphate metabolism: 3, 1
- Nitrogen metabolism: 3, 2
- ROS detoxification: 3, 4
- Methane metabolism: 2, 1
- Nucleotide sugar metabolism: 2, 6
- tRNA Charging: 2, 2
- Miscellaneous: 2, 3
- Others: 2, 4
- Bile acid synthesis: 2, 5
- Aminobenzoate degradation: 1, 1
- Phosphonate and phosphinate metabolism: 1, 1
- Ascorbate and aldarate metabolism: 1, 4
- Biosynthesis of siderophore group nonribosomal peptides: 1, 3
- Taurine and hypotaurine metabolism: 1, 1
- O-glycan degradation: 1, 1
- Aminophosphonate metabolism: 1, 1
- CoA catabolism: 1, 2
- Oxidative phosphorylation: 1, 2
- Vitamin A metabolism: 1, 4
- Lipoate metabolism: 1, 2
- Carbon fixation in photosynthetic organisms: 1, 1
- Selenoamino acid metabolism: 1, 3
- Naphthalene degradation: 1, 1
- Drug metabolism: 1, 0

Biomass reaction biomass329: 0.0030965 10-Formyltetrahydrofolate + 0.0030965 2-Demethylmenaquinone 8 + 0.0030965 5-Methyltetrahydrofolate + 0.0030965 acyl carrier protein + 0.025011 Peptidoglycan polymer (n subunits) + 0.0030965 Adenosylcobalamin + 0.42793 L-alanine + 0.0030965 S-Adenosyl-L-methionine + 0.2467 L-arginine + 0.20083 L-asparagine + 0.20083 L-aspartate + 40.1102 ATP + 0.0030965 calcium(2+) + 0.0030965 Chloride + 0.010648 cardiolipin (tetraoctadecanoyl, n-C18:0) + 0.010648 cardiolipin (14-methyl-hexadecanoyl, anteiso-C17) + 0.010648 cardiolipin (15-methyl-hexadecanoyl, iso-C17) + 0.0030965 Coenzyme A + 0.0030965 Co2+ + 0.025011 core oligosaccharide lipid A + 0.084104 CTP + 0.0030965 Cu2+ + 0.076146 L-cysteine + 0.016619 dATP + 0.015423 dCTP + 0.015423 dGTP + DNA replication + 0.02504 dTDP-L-rhamnose + 0.016619 dTTP + 0.0030965 Flavin adenine dinucleotide oxidized + 0.0030965 Fe2+ + 0.0030965 Fe3+ + 0.21909 L-glutamine + 0.21909 L-glutamate + 0.50987 Glycine + 0.0030965 Reduced glutathione + 0.13541 GTP + 35.5403 Water + 0.079264 L-histidine + 0.2418 L-isoleucine + 0.0030965 potassium + 0.02504 KDO(2)-lipid IV(A) with laurate + 0.37539 L-leucine + 0.28544 L-lysine + 0.1278 L-methionine + 0.0030965 magnesium + 0.0030965 Mn2+ + 0.0030965 Menaquinone 8 + 0.0030965 Nicotinamide adenine dinucleotide + 0.0030965 Nicotinamide adenine dinucleotide phosphate + 0.010648 phosphatidylethanolamine (dioctadecanoyl, n-C18:0) + 0.010648 Phosphatidylethanolamine (14-methyl-hexadecanoyl, anteiso-C17) + 0.010648 Phosphatidylethanolamine (15-methyl-hexadecanoyl, iso-C17) + 0.010648 Phosphatidylglycerol (dioctadecanoyl, n-C18:0) + 0.010648 Phosphatidylglycerol (14-methyl-hexadecanoyl, anteiso-C17) + 0.010648 Phosphatidylglycerol (15-methyl-hexadecanoyl, iso-C17) + 0.15452 L-phenylalanine + 0.0030965 Protoheme + 0.18435 L-proline + Protein biosynthesis + 0.0030965 Putrescine + 0.0030965 Pyridoxal 5-phosphate + 0.0030965 Ubiquinone-8 + 0.0030965 Riboflavin + RNA transcription + 0.17946 L-serine + 0.0030965 Siroheme + 0.0030965 sulfate + 0.0030965 Spermidine + 0.0030965 5,6,7,8-Tetrahydrofolate + 0.0030965 Thiamine diphosphate + 0.21107 L-threonine + 0.047202 L-tryptophan + 0.12068 L-tyrosine + 0.025011 Undecaprenyl diphosphate + 0.090832 UTP + 0.35223 L-valine + 0.0030965 Zinc => 0.025011 Peptidoglycan polymer (n-1 subunits) + 40 ADP + 0.0030965 apoprotein + Produced biomass + 0.0030965 Cobinamide + 0.0030965 5,6-Dimethylbenzimidazole + 40 proton + 39.9969 hydrogenphosphate + 0.4846 Diphosphate